Organism: Oropetium thomaeum
Source: OthomaeumCyc enzyme list, placed on PMN pathways by enzyme name (computationally predicted pathway/genome database)

Steps:
1. H+ + L-citrulline + phosphate <=> L-ornithine + carbamoyl phosphate (EC 2.1.3.3)
   enzyme: ornithine carbamoyltransferase, encoded by Oropetium_20150105_19313
2. carbamoyl phosphate + ADP <=> carbamate + ATP (EC 2.7.2)
   enzyme: carbamate kinase, encoded by Oropetium_20150105_23968, Oropetium_20150105_27599, Oropetium_20150105_27600, Oropetium_20150105_18123, Oropetium_20150105_19289
3. carbamate + 2 H+ => CO2 + ammonium (EC 4.2.1.104; spontaneous)

Genes (6): Oropetium_20150105_19313, Oropetium_20150105_23968, Oropetium_20150105_27599, Oropetium_20150105_27600, Oropetium_20150105_18123, Oropetium_20150105_19289

The pathway described above is: L-citrulline degradation

Identifier: CITRULLINE-DEG-PWY
Pathway class: Other Amino Acid Degradation
Evidence in the reference record: computational

Summary (from the reference record of this pathway):
General background: The citrulline degradation pathway is widely distributed among prokaryotic organisms but occurs also in eukaryotic organisms, often associated with the degradation of arginine into citrulline (e.g. arginine degradation VI (arginase 2 pathway)). About the pathway: The enzymes of this pathway, as well as arginine deiminase, have also been found in Arabidopsis thaliana, and it was shown that Arabidopsis chloroplasts can metabolize arginine and citrulline all the way to CO2. However, since Arabidopsis rarely encounters exogenous citrulline, it is thought that in this organism the pathway may serve as a means for extracting nitrogen from endogenous sources [PMID 8278506]. Organisms that employ this pathway use the enzyme ornithine carbamoyltransferase to convert L-citrulline to L-ornithine and carbamoyl-phosphate. The latter is then broken into ammonia and CO2 in an ATP-forming reaction, catalyzed by the enzyme carbamate kinase. The ornithine carbamoyltransferase (OTC) has been identified from a T-DNA-tagged mutant of Arabidopsis and has been shown to be encoded by a gene that overlaps with another, unrelated gene (AUL1), one of the rare cases of gene convergence observed in Arabidopsis [PMID 10561504]. Ornithine carbamoyltransferase has also been cloned from other plant sources such as Pisum sativum [PMID 8914525] and Canavalia lineata [PMID 10987149] [PMID 11575720].
